Pathway: Naphthalene degradation - Streptomyces venezuelae
KEGG pathway sve00626
Organism: Streptomyces venezuelae (Prokaryotes > Bacteria > Actinomycetota > Streptomyces)
Projected from a reference pathway through KEGG orthologs, so not all of it need apply to this organism.
Class: Metabolism > Xenobiotics biodegradation and metabolism

Reactions:
* 1-Hydroxymethylnaphthalene => 1-Naphthaldehyde. 1-Hydroxymethylnaphthalene + NAD+ <=> 1-Naphthaldehyde + NADH + H+ (R06917, EC 1.1.1.1). Catalysed by S-(hydroxymethyl)glutathione dehydrogenase / alcohol dehydrogenase: SVEN_1321, SVEN_2000, SVEN_6776; acetaldehyde dehydrogenase / alcohol dehydrogenase: Alcohol dehydrogenase (SVEN_1359).
* (2-Naphthyl)methanol => 2-Naphthaldehyde. (2-Naphthyl)methanol + NAD+ <=> 2-Naphthaldehyde + NADH + H+ (R06927, EC 1.1.1.1). Catalysed by S-(hydroxymethyl)glutathione dehydrogenase / alcohol dehydrogenase: SVEN_1321, SVEN_2000, SVEN_6776; acetaldehyde dehydrogenase / alcohol dehydrogenase: Alcohol dehydrogenase.
